MapMan bin: Lipid metabolism > lipid trafficking > endoplasmic reticulum-plastid lipid transfer > lipid trafficking cofactor (TGD5)
Species: Helianthus annuus
Database: MapMan bin assignment (PLAZA 5.0)
Identifier: 5.8.2.4
Parent bin: Lipid metabolism > lipid trafficking > endoplasmic reticulum-plastid lipid transfer

Genes assigned to this bin (2):
- HanXRQChr01g0003251
- HanXRQChr03g0075421
